Lipoprotein biosynthesis (N-acyl transfer) in Kluyvera georgiana ATCC 51603

Class: Protein modification. Proteins placed by automatic annotation (unreviewed entries).

Member: apolipoprotein N-acyltransferase (EC 2.3.1.269). Genes: lnt (M989_04018, A0A1B7JFN1)
  N-terminal S-1,2-diacyl-sn-glyceryl-L-cysteinyl-[lipoprotein] + a glycerophospholipid = N-acyl-S-1,2-diacyl-sn-glyceryl-L-cysteinyl-[lipoprotein] + a 2-acyl-sn-glycero-3-phospholipid + H(+) [RHEA:48228]
